FoF1-type ATP synthase in Cellvibrio japonicus Ueda107

Genome GCF_000019225.1 (Gammaproteobacteria); 9 of 12 orthologous groups present.

- AtpA, FoF1-type ATP synthase, alpha subunit (COG0056; EC 7.1.2.2): CJA_RS18375 (WP_012489374.1, 514 aa)
- AtpD, FoF1-type ATP synthase, beta subunit (COG0055; EC 7.1.2.2): CJA_RS18365 (WP_012489372.1, 459 aa)
- AtpG, FoF1-type ATP synthase, gamma subunit (COG0224; EC 7.1.2.2): CJA_RS18370 (WP_012489373.1, 287 aa)
- AtpH, FoF1-type ATP synthase, delta subunit (COG0712; EC 7.1.2.2): CJA_RS18380 (WP_012489375.1, 178 aa)
- AtpC, FoF1-type ATP synthase, epsilon subunit (COG0355; EC 7.1.2.2): CJA_RS18360 (WP_012489371.1, 141 aa)
- AtpB, FoF1-type ATP synthase, membrane subunit a (COG0356; EC 7.1.2.2): CJA_RS18395 (WP_012489378.1, 301 aa)
- AtpF, FoF1-type ATP synthase, membrane subunit b or b' (COG0711; EC 7.1.2.2): CJA_RS18385 (WP_012489376.1, 156 aa)
- AtpE, FoF1-type ATP synthase, membrane subunit c/Archaeal/vacuolar-type H+-ATPase, subunit K (COG0636; EC 7.1.2.2): CJA_RS18390 (WP_012489377.1, 79 aa)
- AtpI, FoF1-type ATP synthase accessory protein AtpI (COG3312; EC 7.1.2.2): CJA_RS18400 (WP_012489379.1, 143 aa)
Not found in this genome: AtpZ (COG5336), Atp1 (COG5756), AtpR (COG5757)
